A KEGG organism pathway
Organism: Rhodococcus antarcticus (Prokaryotes > Bacteria > Actinomycetota > Rhodococcus)
Derived from the reference map by orthology, which does not show that the pathway is active here.

## Reaction sequence 1
(1) 5-Phospho-alpha-D-ribose 1-diphosphate + L-Glutamine => 5-Phosphoribosylamine. 5-Phosphoribosylamine + Diphosphate + L-Glutamate <=> L-Glutamine + 5-Phospho-alpha-D-ribose 1-diphosphate + H2O (R01072, EC 2.4.2.14). Catalysed by amidophosphoribosyltransferase: purF (RHODO2019_00715).
(2) 5-Phosphoribosylamine => 5'-Phosphoribosylglycinamide. ATP + 5-Phosphoribosylamine + Glycine <=> ADP + Orthophosphate + 5'-Phosphoribosylglycinamide (R04144, EC 6.3.4.13). Catalysed by phosphoribosylamine---glycine ligase: purD (RHODO2019_00560).
(3) 5'-Phosphoribosylglycinamide => 5'-Phosphoribosyl-N-formylglycinamide. 10-Formyltetrahydrofolate + 5'-Phosphoribosylglycinamide <=> Tetrahydrofolate + 5'-Phosphoribosyl-N-formylglycinamide (R04325, EC 2.1.2.2). Catalysed by phosphoribosylglycinamide formyltransferase 1: purN (RHODO2019_02680). Alternatively: Formate + ATP + 5'-Phosphoribosylglycinamide <=> ADP + Orthophosphate + 5'-Phosphoribosyl-N-formylglycinamide (R06974, EC 6.3.1.21). Catalysed by phosphoribosylglycinamide formyltransferase 2: purT (RHODO2019_13095).
(4) 5'-Phosphoribosyl-N-formylglycinamide => 2-(Formamido)-N1-(5'-phosphoribosyl)acetamidine. ATP + 5'-Phosphoribosyl-N-formylglycinamide + L-Glutamine + H2O <=> ADP + Orthophosphate + 2-(Formamido)-N1-(5'-phosphoribosyl)acetamidine + L-Glutamate (R04463, EC 6.3.5.3). Catalysed by phosphoribosylformylglycinamidine synthase subunit PurS: purS (RHODO2019_00650); phosphoribosylformylglycinamidine synthase subunit PurQ / glutaminase: purQ (RHODO2019_00655); phosphoribosylformylglycinamidine synthase subunit PurL: purL (RHODO2019_00685).
(5) 2-(Formamido)-N1-(5'-phosphoribosyl)acetamidine => Aminoimidazole ribotide. ATP + 2-(Formamido)-N1-(5'-phosphoribosyl)acetamidine <=> ADP + Orthophosphate + Aminoimidazole ribotide (R04208, EC 6.3.3.1). Catalysed by phosphoribosylformylglycinamidine cyclo-ligase: purM (RHODO2019_00730).
(6) Aminoimidazole ribotide => 5-Carboxyamino-1-(5-phospho-D-ribosyl)imidazole. ATP + Aminoimidazole ribotide + HCO3- <=> ADP + Orthophosphate + 5-Carboxyamino-1-(5-phospho-D-ribosyl)imidazole (R07404, EC 6.3.4.18). Catalysed by 5-(carboxyamino)imidazole ribonucleotide synthase: RHODO2019_03335.
(7) 5-Carboxyamino-1-(5-phospho-D-ribosyl)imidazole <=> 1-(5-Phospho-D-ribosyl)-5-amino-4-imidazolecarboxylate (R07405, EC 5.4.99.18). Catalysed by 5-(carboxyamino)imidazole ribonucleotide mutase: purE (RHODO2019_03340).
(8) 1-(5-Phospho-D-ribosyl)-5-amino-4-imidazolecarboxylate <=> 1-(5'-Phosphoribosyl)-5-amino-4-(N-succinocarboxamide)-imidazole. ATP + 1-(5-Phospho-D-ribosyl)-5-amino-4-imidazolecarboxylate + L-Aspartate <=> ADP + Orthophosphate + 1-(5'-Phosphoribosyl)-5-amino-4-(N-succinocarboxamide)-imidazole (R04591, EC 6.3.2.6). Catalysed by phosphoribosylaminoimidazole-succinocarboxamide synthase: RHODO2019_00615.
(9) 1-(5'-Phosphoribosyl)-5-amino-4-(N-succinocarboxamide)-imidazole <=> 1-(5'-Phosphoribosyl)-5-amino-4-imidazolecarboxamide. 1-(5'-Phosphoribosyl)-5-amino-4-(N-succinocarboxamide)-imidazole <=> Fumarate + 1-(5'-Phosphoribosyl)-5-amino-4-imidazolecarboxamide (R04559, EC 4.3.2.2). Catalysed by adenylosuccinate lyase: purB (RHODO2019_00600).
(10) 1-(5'-Phosphoribosyl)-5-amino-4-imidazolecarboxamide => 1-(5'-Phosphoribosyl)-5-formamido-4-imidazolecarboxamide. 10-Formyltetrahydrofolate + 1-(5'-Phosphoribosyl)-5-amino-4-imidazolecarboxamide <=> Tetrahydrofolate + 1-(5'-Phosphoribosyl)-5-formamido-4-imidazolecarboxamide (R04560, EC 2.1.2.3). Catalysed by phosphoribosylaminoimidazolecarboxamide formyltransferase / IMP cyclohydrolase: purH (RHODO2019_02685).
(11) 1-(5'-Phosphoribosyl)-5-formamido-4-imidazolecarboxamide <=> IMP. IMP + H2O <=> 1-(5'-Phosphoribosyl)-5-formamido-4-imidazolecarboxamide (R01127, EC 3.5.4.10). Catalysed by phosphoribosylaminoimidazolecarboxamide formyltransferase / IMP cyclohydrolase: purH.

## Reaction sequence 2
(1) IMP => Xanthosine 5'-phosphate. IMP + NAD+ + H2O <=> Xanthosine 5'-phosphate + NADH + H+ (R01130, EC 1.1.1.205). Catalysed by IMP dehydrogenase: guaB (RHODO2019_02595), RHODO2019_02600.
(2) Xanthosine 5'-phosphate => GMP. ATP + Xanthosine 5'-phosphate + Ammonia <=> AMP + Diphosphate + GMP (R01230, EC 6.3.5.2). Catalysed by GMP synthase (glutamine-hydrolysing): guaA (RHODO2019_02610). Alternatively: ATP + Xanthosine 5'-phosphate + L-Glutamine + H2O <=> AMP + Diphosphate + GMP + L-Glutamate (R01231, EC 6.3.5.2). Catalysed by GMP synthase (glutamine-hydrolysing): guaA.
(3) GMP <=> GDP. ATP + GMP <=> ADP + GDP (R00332, EC 2.7.4.8). Catalysed by guanylate kinase: gmk (RHODO2019_06950).
(4) GDP <=> GTP. ATP + GDP <=> ADP + GTP (R00330, EC 2.7.4.6). Catalysed by nucleoside-diphosphate kinase: ndk (RHODO2019_11415).

## Reaction sequence 3
(1) IMP => N6-(1,2-Dicarboxyethyl)-AMP. GTP + IMP + L-Aspartate <=> GDP + Orthophosphate + N6-(1,2-Dicarboxyethyl)-AMP (R01135, EC 6.3.4.4). Catalysed by adenylosuccinate synthase: RHODO2019_00535.
(2) N6-(1,2-Dicarboxyethyl)-AMP => AMP. N6-(1,2-Dicarboxyethyl)-AMP <=> Fumarate + AMP (R01083, EC 4.3.2.2). Catalysed by adenylosuccinate lyase: purB.
(3) AMP <=> ADP. ATP + AMP <=> 2 ADP (R00127, EC 2.7.4.3). Catalysed by adenylate kinase: RHODO2019_02360.
(4) ADP <=> ATP. ATP + NDP <=> ADP + Nucleoside triphosphate (R00331, EC 2.7.4.6). Catalysed by nucleoside-diphosphate kinase: ndk.

## Reaction sequence 4
(1) Xanthine => Urate. Xanthine + NAD+ + H2O <=> Urate + NADH + H+ (R02103, EC 1.17.1.4). Catalysed by xanthine dehydrogenase YagS FAD-binding subunit: RHODO2019_11770.
(2) Urate => 5-Hydroxyisourate. Urate + Oxygen + H2O <=> 5-Hydroxyisourate + Hydrogen peroxide (R02106, EC 1.7.3.3). Catalysed by urate oxidase: pucL (RHODO2019_13760).
(3) 5-Hydroxyisourate => 5-Hydroxy-2-oxo-4-ureido-2,5-dihydro-1H-imidazole-5-carboxylate. 5-Hydroxyisourate + H2O <=> 5-Hydroxy-2-oxo-4-ureido-2,5-dihydro-1H-imidazole-5-carboxylate (R06601, EC 3.5.2.17). Catalysed by 5-hydroxyisourate hydrolase: uraH (RHODO2019_13755).
(4) 5-Hydroxy-2-oxo-4-ureido-2,5-dihydro-1H-imidazole-5-carboxylate => (S)-Allantoin. 5-Hydroxy-2-oxo-4-ureido-2,5-dihydro-1H-imidazole-5-carboxylate <=> (S)-Allantoin + CO2 (R06604, EC 4.1.1.97). Catalysed by 2-oxo-4-hydroxy-4-carboxy-5-ureidoimidazoline decarboxylase: uraD (RHODO2019_13750).
(5) (S)-Allantoin <=> Allantoate. (S)-Allantoin + H2O <=> Allantoate (R02425, EC 3.5.2.5). Catalysed by allantoinase: RHODO2019_09100, allB (RHODO2019_13790).
(6) Allantoate <=> Urea. Allantoate + H2O <=> (S)-Ureidoglycolate + Urea (R02422, EC 3.5.3.4). Catalysed by allantoicase: alc (RHODO2019_13800).

## Reaction sequence 5 (genes listed for only part of it)
(1) AMP => IMP. Reaction R00181. No gene is listed for this step.
(2) IMP => Inosine. IMP + H2O <=> Inosine + Orthophosphate (R01126, EC 3.1.3.5). Catalysed by 5'-nucleotidase: RHODO2019_14160.
(3) From the substrate of step 1: AMP => Adenosine. AMP + H2O <=> Adenosine + Orthophosphate (R00183, EC 3.1.3.5). Catalysed by 5'-nucleotidase: RHODO2019_14160.
(4) Adenosine => Inosine. Adenosine + H2O <=> Inosine + Ammonia (R01560, EC 3.5.4.4). Catalysed by adenosine deaminase: RHODO2019_02830; purine-nucleoside/S-methyl-5'-thioadenosine phosphorylase / adenosine deaminase: pgeF (RHODO2019_09790).
(5) Inosine <=> Hypoxanthine. Inosine + Orthophosphate <=> Hypoxanthine + alpha-D-Ribose 1-phosphate (R01863, EC 2.4.2.1). Catalysed by purine-nucleoside phosphorylase: RHODO2019_02900; purine-nucleoside/S-methyl-5'-thioadenosine phosphorylase / adenosine deaminase: pgeF.
(6) Hypoxanthine => Xanthine. Hypoxanthine + NAD+ + H2O <=> Xanthine + NADH + H+ (R01768, EC 1.17.1.4). Catalysed by xanthine dehydrogenase YagS FAD-binding subunit: RHODO2019_11770.
(7) Xanthine => Urate. Reaction R02103 (RHODO2019_11770), as in step 1 of reaction sequence 4.

## Reaction sequence 6
(1) ADP => dADP. dADP + Thioredoxin disulfide + H2O <=> Thioredoxin + ADP (R02017, EC 1.17.4.1). Catalysed by ribonucleoside-diphosphate reductase alpha chain: RHODO2019_05360.
(2) dADP <=> dATP. ATP + dADP <=> ADP + dATP (R01137, EC 2.7.4.6). Catalysed by nucleoside-diphosphate kinase: ndk.
(3) New starting compound: GDP => dGDP. dGDP + Thioredoxin disulfide + H2O <=> GDP + Thioredoxin (R02019, EC 1.17.4.1). Catalysed by ribonucleoside-diphosphate reductase alpha chain: RHODO2019_05360.
(4) dGDP <=> dGTP. ATP + dGDP <=> ADP + dGTP (R01857, EC 2.7.4.6). Catalysed by nucleoside-diphosphate kinase: ndk.
(5) New starting compound: CDP => dCDP. dCDP + Thioredoxin disulfide + H2O <=> Thioredoxin + CDP (R02024, EC 1.17.4.1). Catalysed by ribonucleoside-diphosphate reductase alpha chain: RHODO2019_05360.
(6) dCDP => dCTP. ATP + dCDP <=> ADP + dCTP (R02326, EC 2.7.4.6). Catalysed by nucleoside-diphosphate kinase: ndk.
(7) New starting compound: UDP => dUDP. dUDP + Thioredoxin disulfide + H2O <=> Thioredoxin + UDP (R02018, EC 1.17.4.1). Catalysed by ribonucleoside-diphosphate reductase alpha chain: RHODO2019_05360.
(8) dUDP => dUTP. ATP + dUDP <=> ADP + dUTP (R02331, EC 2.7.4.6). Catalysed by nucleoside-diphosphate kinase: ndk.

## Reaction sequence 7 (genes listed for only part of it)
(1) GMP => Guanosine. GMP + H2O <=> Guanosine + Orthophosphate (R01227, EC 3.1.3.5). Catalysed by 5'-nucleotidase: RHODO2019_14160.
(2) Guanosine <=> Guanine. Guanosine + Orthophosphate <=> Guanine + alpha-D-Ribose 1-phosphate (R02147, EC 2.4.2.1). Catalysed by purine-nucleoside phosphorylase: RHODO2019_02900; purine-nucleoside/S-methyl-5'-thioadenosine phosphorylase / adenosine deaminase: pgeF.
(3) Guanine => Xanthine. Reaction R01676. No gene is listed for this step.
(4) Xanthine => Urate. Reaction R02103 (RHODO2019_11770), as in step 1 of reaction sequence 4.

## Further reactions
  D-Ribose 5-phosphate => 5-Phospho-alpha-D-ribose 1-diphosphate. ATP + D-Ribose 5-phosphate <=> AMP + 5-Phospho-alpha-D-ribose 1-diphosphate (R01049, EC 2.7.6.1). Catalysed by ribose-phosphate pyrophosphokinase: RHODO2019_12995.
  1-(5'-Phosphoribosyl)-5-amino-4-imidazolecarboxamide <=> 5-Amino-4-imidazolecarboxyamide. 1-(5'-Phosphoribosyl)-5-amino-4-imidazolecarboxamide + Diphosphate <=> 5-Amino-4-imidazolecarboxyamide + 5-Phospho-alpha-D-ribose 1-diphosphate (R04378, EC 2.4.2.7). Catalysed by adenine phosphoribosyltransferase: RHODO2019_06685.
  Hypoxanthine => IMP. IMP + Diphosphate <=> Hypoxanthine + 5-Phospho-alpha-D-ribose 1-diphosphate (R01132, EC 2.4.2.8). Catalysed by hypoxanthine phosphoribosyltransferase: hpt (RHODO2019_14970).
  Adenine <=> Deoxyadenosine. Deoxyadenosine + Orthophosphate <=> Adenine + 2-Deoxy-D-ribose 1-phosphate (R02557, EC 2.4.2.1). Catalysed by purine-nucleoside phosphorylase: RHODO2019_02900.
  dAMP <=> dADP. ATP + dAMP <=> ADP + dADP (R01547, EC 2.7.4.3). Catalysed by adenylate kinase: RHODO2019_02360.
  dAMP <=> Deoxyadenosine. dAMP + H2O <=> Deoxyadenosine + Orthophosphate (R02088, EC 3.1.3.5). Catalysed by 5'-nucleotidase: RHODO2019_14160.
  Deoxyadenosine => Deoxyinosine. Deoxyadenosine + H2O <=> Deoxyinosine + Ammonia (R02556, EC 3.5.4.4). Catalysed by adenosine deaminase: RHODO2019_02830.
  Deoxyinosine <=> Hypoxanthine. Deoxyinosine + Orthophosphate <=> Hypoxanthine + 2-Deoxy-D-ribose 1-phosphate (R02748, EC 2.4.2.1). Catalysed by purine-nucleoside phosphorylase: RHODO2019_02900.
  AMP <=> Adenine. AMP + Diphosphate <=> Adenine + 5-Phospho-alpha-D-ribose 1-diphosphate (R00190, EC 2.4.2.7). Catalysed by adenine phosphoribosyltransferase: RHODO2019_06685.
  Adenosine <=> AMP. ATP + Adenosine <=> ADP + AMP (R00185, EC 2.7.1.20). Catalysed by adenosine kinase: RHODO2019_10135.
  Adenosine <=> Adenine. Adenosine + Orthophosphate <=> Adenine + alpha-D-Ribose 1-phosphate (R01561, EC 2.4.2.1). Catalysed by purine-nucleoside phosphorylase: RHODO2019_02900; purine-nucleoside/S-methyl-5'-thioadenosine phosphorylase / adenosine deaminase: pgeF.
  Xanthine => Xanthosine 5'-phosphate. Xanthosine 5'-phosphate + Diphosphate <=> Xanthine + 5-Phospho-alpha-D-ribose 1-diphosphate (R02142, EC 2.4.2.8). Catalysed by hypoxanthine phosphoribosyltransferase: hpt.
  Xanthosine 5'-phosphate => Xanthosine. Xanthosine 5'-phosphate + H2O <=> Xanthosine + Orthophosphate (R02719, EC 3.1.3.5). Catalysed by 5'-nucleotidase: RHODO2019_14160.
  Xanthosine <=> Xanthine. Xanthosine + Orthophosphate <=> Xanthine + alpha-D-Ribose 1-phosphate (R02297, EC 2.4.2.1). Catalysed by purine-nucleoside phosphorylase: RHODO2019_02900.
  Allantoate => (S)-Ureidoglycine. Allantoate + H2O <=> (S)-Ureidoglycine + Ammonia + CO2 (R02423, EC 3.5.3.9). Catalysed by allantoate deiminase: RHODO2019_04900.
  Carbamoyl phosphate => HCO3- + Ammonia. ATP + Ammonia + HCO3- <=> ADP + Carbamoyl phosphate + H2O (R00150, EC 2.7.2.2). Catalysed by carbamate kinase: RHODO2019_08645.
  ADP => P1,P4-Bis(5'-adenosyl)tetraphosphate. ADP + ATP <=> Orthophosphate + P1,P4-Bis(5'-adenosyl)tetraphosphate (R00126, EC 2.7.7.53). Catalysed by ATP adenylyltransferase: RHODO2019_06600.
  ATP => 3',5'-Cyclic AMP. ATP <=> 3',5'-Cyclic AMP + Diphosphate (R00089, EC 4.6.1.1). Catalysed by adenylate cyclase: RHODO2019_09390, RHODO2019_17225.
  GMP => IMP. IMP + Ammonia + NADP+ <=> GMP + NADPH + H+ (R01134, EC 1.7.1.7). Catalysed by GMP reductase: RHODO2019_08330.
  Guanine => GMP. GMP + Diphosphate <=> Guanine + 5-Phospho-alpha-D-ribose 1-diphosphate (R01229, EC 2.4.2.8). Catalysed by hypoxanthine phosphoribosyltransferase: hpt.
  dGTP => dGMP. dGTP + H2O <=> dGMP + Diphosphate (R01855, EC 3.6.1.-). Catalysed by XTP/dITP diphosphohydrolase: rdgB (RHODO2019_11760).
  dGMP <=> Deoxyguanosine. dGMP + H2O <=> Deoxyguanosine + Orthophosphate (R01968, EC 3.1.3.5). Catalysed by 5'-nucleotidase: RHODO2019_14160.
  dGMP <=> dGDP. ATP + dGMP <=> ADP + dGDP (R02090, EC 2.7.4.8). Catalysed by guanylate kinase: gmk.
  N6-Succino-2-amino-2'-deoxyadenylate => dZMP. N6-Succino-2-amino-2'-deoxyadenylate <=> dZMP + Fumarate (R12851, EC 4.3.2.2). Catalysed by adenylosuccinate lyase: purB.
  dZMP => dZDP. dZMP + ATP <=> dZDP + ADP (R12852, EC 2.7.4.8). Catalysed by guanylate kinase: gmk.
  dZDP => dZTP. dZDP + ATP <=> dZTP + ADP (R12853, EC 2.7.4.6). Catalysed by nucleoside-diphosphate kinase: ndk.
  Deoxyguanosine <=> Guanine. Deoxyguanosine + Orthophosphate <=> Guanine + 2-Deoxy-D-ribose 1-phosphate (R01969, EC 2.4.2.1). Catalysed by purine-nucleoside phosphorylase: RHODO2019_02900.
  dGTP => Deoxyguanosine. dGTP + H2O <=> Deoxyguanosine + Triphosphate (R01856, EC 3.1.5.1). Catalysed by dGTPase: RHODO2019_11090.
  GTP => Guanosine 3'-diphosphate 5'-triphosphate. ATP + GTP <=> AMP + Guanosine 3'-diphosphate 5'-triphosphate (R00429, EC 2.7.6.5). Catalysed by GTP diphosphokinase / guanosine-3',5'-bis(diphosphate) 3'-diphosphatase: RHODO2019_06690.
  Guanosine 3'-diphosphate 5'-triphosphate <=> Guanosine 3',5'-bis(diphosphate). Guanosine 3'-diphosphate 5'-triphosphate + H2O <=> Guanosine 3',5'-bis(diphosphate) + Orthophosphate (R03409, EC 3.6.1.11, 3.6.1.40). Catalysed by exopolyphosphatase / guanosine-5'-triphosphate,3'-diphosphate pyrophosphatase: RHODO2019_12920, RHODO2019_01650.
  Guanosine 3',5'-bis(diphosphate) <=> GDP. Guanosine 3',5'-bis(diphosphate) + H2O <=> GDP + Diphosphate (R00336, EC 3.1.7.2). Catalysed by GTP diphosphokinase / guanosine-3',5'-bis(diphosphate) 3'-diphosphatase: RHODO2019_06690.
  GTP => 3',5'-Cyclic GMP. GTP <=> 3',5'-Cyclic GMP + Diphosphate (R00434, EC 4.6.1.1). Catalysed by adenylate cyclase: RHODO2019_09390, RHODO2019_17225.
  IDP <=> ITP. ATP + IDP <=> ADP + ITP (R00722, EC 2.7.4.6). Catalysed by nucleoside-diphosphate kinase: ndk.
  ITP => IMP. ITP + H2O <=> IMP + Diphosphate (R00720, EC 3.6.1.66). Catalysed by XTP/dITP diphosphohydrolase: rdgB.
  alpha-D-Ribose 1-phosphate <=> D-Ribose 5-phosphate (R01057, EC 5.4.2.2). Catalysed by phosphoglucomutase: pgm (RHODO2019_11865).
  XTP => Xanthosine 5'-phosphate. XTP + H2O <=> Xanthosine 5'-phosphate + Diphosphate (R02720, EC 3.6.1.66). Catalysed by XTP/dITP diphosphohydrolase: rdgB.
  dIDP <=> dITP. ATP + dIDP <=> ADP + dITP (R03530, EC 2.7.4.6). Catalysed by nucleoside-diphosphate kinase: ndk.
  dITP => 2'-Deoxyinosine 5'-phosphate. dITP + H2O <=> 2'-Deoxyinosine 5'-phosphate + Diphosphate (R03531, EC 3.6.1.66). Catalysed by XTP/dITP diphosphohydrolase: rdgB.
  Adenylyl sulfate => P1,P4-Bis(5'-adenosyl)tetraphosphate. Adenylyl sulfate + ATP <=> Sulfate + P1,P4-Bis(5'-adenosyl)tetraphosphate (R01618, EC 2.7.7.53). Catalysed by ATP adenylyltransferase: RHODO2019_06600.

The pathway described above: Purine metabolism - Rhodococcus antarcticus
KEGG pathway rant00230
Class: Metabolism > Nucleotide metabolism

## Modules complete in this genome
  De novo purine biosynthesis, PRPP + glutamine => IMP (M00048)
  Adenine ribonucleotide biosynthesis, IMP => ADP,ATP (M00049)
  Guanine ribonucleotide biosynthesis, IMP => GDP,GTP (M00050)
  PRPP biosynthesis, ribose-5P => PRPP (M00005)
